GMP biosynthesis in Arsenicibacter rosenii

Class: Purine metabolism. Proteins placed by automatic annotation (unreviewed entries).

Sub-pathway: GMP from XMP (L-Gln route)
Step 1 of 1: GMP synthase (glutamine-hydrolyzing) (EC 6.3.5.2). Genes: guaA (BLX24_15030, A0A1S2VKG1)
  XMP + L-glutamine + ATP + H2O = GMP + L-glutamate + AMP + diphosphate + 2 H(+) [RHEA:11680]
